Entner-Doudoroff pathway in Actinomadura decatromicini

Class: Carbohydrate metabolism. Proteins placed by automatic annotation (unreviewed entries).

Member: phosphogluconate dehydratase (EC 4.2.1.12). Genes: edd (FXF68_27900, A0A5D3FFF9)
  6-phospho-D-gluconate = 2-dehydro-3-deoxy-6-phospho-D-gluconate + H2O [RHEA:17277]
